Gut microbiome atlas model msp_0254: Sphingolipid metabolism
Organism: unclassified Lachnoclostridium (metagenomic species pangenome msp_0254)
8 reactions.
The model file names no subsystems; reactions are grouped by the subsystem or pathway that their identifiers have in BiGG, VMH, KEGG or MetaCyc, so a group may be only a fragment of its pathway.

1. Sphingomyelin cholinephosphohydrolase (rxn01844), EC 3.1.4.12
   H2O + Sphingomyelin -> Ceramide + Phosphocholine  (cytosol)

2. beta-D-Galactosyl-1,4-beta-D-glucosylceramide galactohydrolase (rxn02409), EC 3.2.1.23
   H2O + LacCer -> beta D-Galactose + Glucocerebroside  (cytosol)

3. D-Glucosyl-N-acylsphingosine glucohydrolase (rxn01089), EC 3.2.1.45
   H2O + Glucocerebroside -> D-Glucose + Ceramide  (cytosol)

4. Sulfatide sulfohydrolase (rxn06798), EC 3.1.6.1, 3.1.6.8
   H2O + Sulfatide -> Sulfate + H+ + Cerebroside  (cytosol)

5. D-Galactosyl-N-acylsphingosine galactohydrolase (rxn01091), EC 3.2.1.46
   H2O + Cerebroside -> Galactose + Ceramide  (cytosol)

6. D-galactosyl-N-acylsphingosine galactohydrolase (rxn02582), EC 3.2.1.46
   H2O + Cerebroside -> Ceramide + beta D-Galactose  (cytosol)

7. beta-D-Galactosyl-1,4-beta-D-glucosylceramide galactohydrolase (rxn11567), EC 3.2.1.23
   H2O + LacCer -> Galactose + Glucocerebroside  (cytosol)

8. Digalactosylceramide galactohydrolase (rxn11587), EC 3.2.1.22
   H2O + Digalactosylceramide -> Galactose + Cerebroside  (cytosol)